Organism: Bifidobacterium apousia. Proteins placed by automatic annotation (unreviewed entries).

Sub-pathway: XMP from IMP
Step 1 of 1: IMP dehydrogenase (EC 1.1.1.205). Genes: guaB (FPK30_02460, A0A556R621)
  IMP + NAD(+) + H2O = XMP + NADH + H(+) [RHEA:11708]

Pathway: XMP biosynthesis via de novo pathway (purine metabolism) in Bifidobacterium apousia.
